# Taurine Metabolism (SMP0382180)

Organism: Dialister invisus DSM 15470
Category: Metabolite Pathway / Metabolic
Propagated by homology from SMP0000797

## Compounds and other labels in the diagram
Aminoacetaldehyde; Oxoglutaric acid; Protein; Succinic acid; Sulfite; Taurine

## Description
Taurine enters into the cytoplasm through a taurine ATP-binding cassette (ABC) transporters. Once inside, the enzyme taurine dioxygenase encourages the interaction between taurine, oxoglutaric acid and oxygen resulting in the release of succinic acid, sulfite, aminoacetaldehyde, and carbon dioxide.